Sft2d2
Organism: Mus musculus (translated from human by orthology)
Identifier: Q8VD57
Protein name: Vesicle transport protein SFT2B

Regulation collected from pathway and interaction resources:
1. Foxp3 (Forkhead box protein P3) regulates transcription of Sft2d2 [HTRIdb; PMID 20554955]